A KEGG organism pathway
Organism: Marivita sp. tig00000067 (Prokaryotes > Bacteria > Alphaproteobacteria > Marivita)
Derived from the reference map by orthology, which does not show that the pathway is active here.

[Reaction sequence 1]
Step 1: Chorismate => Anthranilate. Chorismate + Ammonia <=> Anthranilate + Pyruvate + H2O (R00985, EC 4.1.3.27). Catalysed by anthranilate synthase component I: trpE (ACMVPR_05315); anthranilate synthase component II: ACMVPR_07565. Alternatively: Chorismate + L-Glutamine <=> Anthranilate + Pyruvate + L-Glutamate (R00986, EC 4.1.3.27). Catalysed by anthranilate synthase component I: trpE; anthranilate synthase component II: ACMVPR_07565.
Step 2: Anthranilate <=> N-(5-Phospho-D-ribosyl)anthranilate. N-(5-Phospho-D-ribosyl)anthranilate + Diphosphate <=> Anthranilate + 5-Phospho-alpha-D-ribose 1-diphosphate (R01073, EC 2.4.2.18). Catalysed by anthranilate phosphoribosyltransferase: trpD (ACMVPR_07570).
Step 3: N-(5-Phospho-D-ribosyl)anthranilate <=> 1-(2-Carboxyphenylamino)-1-deoxy-D-ribulose 5-phosphate (R03509, EC 5.3.1.24). Catalysed by phosphoribosylanthranilate isomerase: ACMVPR_12350.
Step 4: 1-(2-Carboxyphenylamino)-1-deoxy-D-ribulose 5-phosphate <=> Indoleglycerol phosphate. 1-(2-Carboxyphenylamino)-1-deoxy-D-ribulose 5-phosphate <=> Indoleglycerol phosphate + CO2 + H2O (R03508, EC 4.1.1.48). Catalysed by indole-3-glycerol phosphate synthase: trpC (ACMVPR_07580).
Step 5: Indoleglycerol phosphate <=> L-Tryptophan. L-Serine + Indoleglycerol phosphate <=> L-Tryptophan + D-Glyceraldehyde 3-phosphate + H2O (R02722, EC 4.2.1.20). Catalysed by tryptophan synthase alpha chain: trpA (ACMVPR_11755); tryptophan synthase beta chain: trpB (ACMVPR_11845).

[Reaction sequence 2 (genes listed for only part of it)]
Step 1: Phosphoenolpyruvate + D-Erythrose 4-phosphate => 2-Dehydro-3-deoxy-D-arabino-heptonate 7-phosphate. Phosphoenolpyruvate + D-Erythrose 4-phosphate + H2O <=> 2-Dehydro-3-deoxy-D-arabino-heptonate 7-phosphate + Orthophosphate (R01826, EC 2.5.1.54). Catalysed by 3-deoxy-7-phosphoheptulonate synthase: ACMVPR_05675.
Step 2: 2-Dehydro-3-deoxy-D-arabino-heptonate 7-phosphate => 3-Dehydroquinate. Reaction R03083. No gene is listed for this step.
Step 3: 3-Dehydroquinate <=> 3-Dehydroshikimate. 3-Dehydroquinate <=> 3-Dehydroshikimate + H2O (R03084, EC 4.2.1.10). Catalysed by 3-dehydroquinate dehydratase II: aroQ (ACMVPR_05435).
Step 4: 3-Dehydroshikimate <=> Shikimate. Shikimate + NADP+ <=> 3-Dehydroshikimate + NADPH + H+ (R02413, EC 1.1.1.25). Catalysed by shikimate dehydrogenase: ACMVPR_17330.
Step 5: Shikimate => Shikimate 3-phosphate. ATP + Shikimate <=> ADP + Shikimate 3-phosphate (R02412, EC 2.7.1.71). Catalysed by shikimate kinase: ACMVPR_06800.
Step 6: Shikimate 3-phosphate <=> 5-O-(1-Carboxyvinyl)-3-phosphoshikimate. Phosphoenolpyruvate + Shikimate 3-phosphate <=> Orthophosphate + 5-O-(1-Carboxyvinyl)-3-phosphoshikimate (R03460, EC 2.5.1.19). Catalysed by 3-phosphoshikimate 1-carboxyvinyltransferase: ACMVPR_10390.
Step 7: 5-O-(1-Carboxyvinyl)-3-phosphoshikimate => Chorismate. 5-O-(1-Carboxyvinyl)-3-phosphoshikimate <=> Chorismate + Orthophosphate (R01714, EC 4.2.3.5). Catalysed by chorismate synthase: aroC (ACMVPR_14745).

[Reaction sequence 3]
Step 1: Chorismate <=> Prephenate (R01715, EC 5.4.99.5). Catalysed by chorismate mutase: ACMVPR_20055.
Step 2: Prephenate => Phenylpyruvate. Prephenate <=> Phenylpyruvate + H2O + CO2 (R01373, EC 4.2.1.51, 4.2.1.91). Catalysed by cyclohexadienyl dehydratase: ACMVPR_13175; prephenate dehydratase: ACMVPR_13770.
Step 3: Phenylpyruvate <=> L-Phenylalanine. L-Phenylalanine + 2-Oxoglutarate <=> Phenylpyruvate + L-Glutamate (R00694, EC 2.6.1.1, 2.6.1.9). Catalysed by aspartate aminotransferase: ACMVPR_21830; aspartate aminotransferase: ACMVPR_18765; histidinol-phosphate aminotransferase: ACMVPR_00810, hisC (ACMVPR_16005).

[Further reactions]
  Prephenate <=> 3-(4-Hydroxyphenyl)pyruvate. Prephenate + NAD+ <=> 3-(4-Hydroxyphenyl)pyruvate + CO2 + NADH + H+ (R01728, EC 1.3.1.12). Catalysed by cyclohexadieny/prephenate dehydrogenase: ACMVPR_16010.
  3-(4-Hydroxyphenyl)pyruvate <=> L-Tyrosine. L-Tyrosine + 2-Oxoglutarate <=> 3-(4-Hydroxyphenyl)pyruvate + L-Glutamate (R00734, EC 2.6.1.1, 2.6.1.9). Catalysed by aspartate aminotransferase: ACMVPR_21830; aspartate aminotransferase: ACMVPR_18765; histidinol-phosphate aminotransferase: ACMVPR_00810, hisC.
  L-Arogenate => L-Tyrosine. L-Arogenate + NAD+ <=> L-Tyrosine + CO2 + NADH + H+ (R00732, EC 1.3.1.43). Catalysed by cyclohexadieny/prephenate dehydrogenase: ACMVPR_16010.
  L-Arogenate => L-Phenylalanine. L-Arogenate <=> L-Phenylalanine + H2O + CO2 (R00691, EC 4.2.1.51, 4.2.1.91). Catalysed by cyclohexadienyl dehydratase: ACMVPR_13175; prephenate dehydratase: ACMVPR_13770.
  Indoleglycerol phosphate <=> Indole. Indoleglycerol phosphate <=> Indole + D-Glyceraldehyde 3-phosphate (R02340, EC 4.2.1.20). Catalysed by tryptophan synthase alpha chain: trpA; tryptophan synthase beta chain: trpB.
  Indole => L-Tryptophan. L-Serine + Indole <=> L-Tryptophan + H2O (R00674, EC 4.2.1.20). Catalysed by tryptophan synthase alpha chain: trpA; tryptophan synthase beta chain: trpB.

[Other genes on the map]
  ACMVPR_03085

The pathway described above: Phenylalanine, tyrosine and tryptophan biosynthesis - Marivita sp. tig00000067
KEGG pathway matg00400
Class: Metabolism > Amino acid metabolism

[Modules complete in this genome]
  Tryptophan biosynthesis, chorismate => tryptophan (M00023)
